One subsystem of Gut microbiome atlas model msp_1048, a genome-scale metabolic model of unclassified Lachnoclostridium (metagenomic species pangenome msp_1048): 14 reactions.
The model file names no subsystems; reactions are grouped by the subsystem or pathway that their identifiers have in BiGG, VMH, KEGG or MetaCyc, so a group may be only a fragment of its pathway.

reaction | equation | compartment | EC | gene rule | PMID
sn-Glycero-3-phosphocholine glycerophosphohydrolase | H2O + Glycerophosphocholine → Glycerol-3-phosphate + Choline | cytosol | 3.1.4.2, 3.1.4.46 | - | -
sn-Glycerol-3-phosphate:(acceptor) 2-oxidoreductase | FAD + Glycerol-3-phosphate ⇌ Glycerone-phosphate + FADH2 | cytosol | 1.1.99.5 | - | -
sn-Glycerol-3-phosphate:NAD+ 2-oxidoreductase | NADH + H+ + Glycerone-phosphate → NAD + Glycerol-3-phosphate | cytosol | 1.1.1.8, 1.1.1.94, 1.1.1.261 | - | -
sn-Glycero-3-phosphoethanolamine glycerophosphohydrolase | H2O + Glycerophosphoethanolamine → Glycerol-3-phosphate + Aminoethanol | cytosol | 3.1.4.2, 3.1.4.46 | - | -
Ethanolamine ammonia-lyase | Aminoethanol → NH3 + Acetaldehyde | cytosol | 4.3.1.7 | - | -
CTP:phosphatidate cytidyltransferase | CTP + 1,2-diacyl-sn-glycerol 3-phosphate ⇌ PPi + CDP-diacylglycerol | cytosol | 2.7.7.41 | - | -
Phosphatidylethanolamine 1-acylhydrolase | H2O + Phosphatidylethanolamine → Carboxylic acid + H+ + L-1-Lysophosphatidylethanolamine | cytosol | 3.1.1.32 | - | -
cardiolipin synthase | 2 Phosphatidylglycerol ⇌ Glycerol + Cardiolipin | cytosol | 2.7.8.- | - | -
S-Adenosyl-L-methionine:ethanolamine-phosphate N-methyltransferase | S-Adenosyl-L-methionine + Phosphoethanolamine → S-Adenosyl-homocysteine + H+ + N-Methylethanolamine phosphate | cytosol | 2.1.1.103 | - | -
S-Adenosyl-L-methionine:phosphodimethylethanolamine | S-Adenosyl-homocysteine + H+ + Phosphocholine → S-Adenosyl-L-methionine + Phosphodimethylethanolamine | cytosol | 2.1.1.103 | - | -
S-Adenosyl-L-methionine:methylethanolamine phosphate | S-Adenosyl-L-methionine + N-Methylethanolamine phosphate → S-Adenosyl-homocysteine + H+ + Phosphodimethylethanolamine | cytosol | 2.1.1.103 | - | -
S-Adenosyl-L-methionine:phosphatidyl-N-methylethanolamine | S-Adenosyl-homocysteine + H+ + Lecithin → S-Adenosyl-L-methionine + Phosphatidyl-N-dimethylethanolamine | cytosol | 2.1.1.71 | - | -
S-Adenosyl-L-methionine:phosphatidylethanolamine N-methyltransferase | S-Adenosyl-L-methionine + Phosphatidylethanolamine → S-Adenosyl-homocysteine + H+ + Phosphatidyl-N-methylethanolamine | cytosol | 2.1.1.17 | - | -
S-Adenosyl-L-methionine:phosphatidyl-N-methylethanolamine | S-Adenosyl-L-methionine + Phosphatidyl-N-methylethanolamine ⇌ S-Adenosyl-homocysteine + Phosphatidyl-N-dimethylethanolamine | cytosol | 2.1.1.71 | - | -

Subsystem: Glycerophospholipid metabolism